Organism: Salinimonas sediminis N102, genome GCF_003429285.1 (Gammaproteobacteria); 12 of 18 orthologous groups of one pathway present.

- Glk, Glucokinase (COG0837; EC 2.7.1.2): D0Y50_RS10970 (WP_117316973.1, 317 aa)
  D-glucose + ATP = D-glucose 6-phosphate + ADP + H(+)
- Pgi, Glucose-6-phosphate isomerase (COG0166; EC 5.3.1.9): D0Y50_RS14885 (WP_108567506.1, 549 aa)
  alpha-D-glucose 6-phosphate = beta-D-fructose 6-phosphate
- OxdD, Oxalate decarboxylase/archaeal phosphoglucose isomerase (COG2140; EC 5.3.1.9): D0Y50_RS18245 (WP_117318354.1, 334 aa)
  alpha-D-glucose 6-phosphate = beta-D-fructose 6-phosphate
- PfkA, 6-phosphofructokinase, ATP- or PPi-dependent (COG0205; EC 2.7.1.11;EC 2.7.1.90): D0Y50_RS09230 (WP_108567997.1, 333 aa)
  beta-D-fructose 6-phosphate + ATP = beta-D-fructose 1,6-bisphosphate + ADP + H(+); beta-D-fructose 6-phosphate + diphosphate = beta-D-fructose 1,6-bisphosphate + phosphate + H(+)
- RbsK, 6-phosphofructokinase, ribokinase family (COG0524; EC 2.7.1.11): D0Y50_RS14515 (WP_108567579.1, 298 aa), D0Y50_RS15750 (WP_117317881.1, 325 aa), D0Y50_RS18850 (WP_232366311.1, 301 aa)
  beta-D-fructose 6-phosphate + ATP = beta-D-fructose 1,6-bisphosphate + ADP + H(+)
- Fba1, Fructose bisphosphate aldolase, class I (COG3588; EC 4.1.2.13): D0Y50_RS03485 (WP_117315530.1, 299 aa)
  beta-D-fructose 1,6-bisphosphate = D-glyceraldehyde 3-phosphate + dihydroxyacetone phosphate
- TpiA, Triosephosphate isomerase (COG0149; EC 5.3.1.1): D0Y50_RS08680 (WP_108566977.1, 246 aa)
  D-glyceraldehyde 3-phosphate = dihydroxyacetone phosphate
- GapA, Glyceraldehyde-3-phosphate dehydrogenase (COG0057; EC 1.2.1.12): D0Y50_RS03475 (WP_108568127.1, 339 aa), D0Y50_RS10920 (WP_117316968.1, 481 aa), D0Y50_RS10955 (WP_108567242.1, 331 aa)
  D-glyceraldehyde 3-phosphate + phosphate + NAD(+) = (2R)-3-phospho-glyceroyl phosphate + NADH + H(+)
- Pgk, 3-phosphoglycerate kinase (COG0126; EC 2.7.2.3): D0Y50_RS03480 (WP_108568128.1, 391 aa)
  (2R)-3-phosphoglycerate + ATP = (2R)-3-phospho-glyceroyl phosphate + ADP
- GpmA, Phosphoglycerate mutase, BPG-dependent (COG0588; EC 5.4.2.11): D0Y50_RS01135 (WP_117315089.1, 248 aa)
  (2R)-2-phosphoglycerate = (2R)-3-phosphoglycerate
- Eno, Enolase (COG0148; EC 4.2.1.11): D0Y50_RS03990 (WP_117315637.1, 430 aa)
  (2R)-2-phosphoglycerate = phosphoenolpyruvate + H2O
- PykF, Pyruvate kinase (COG0469; EC 2.7.1.40): D0Y50_RS10995 (WP_117316975.1, 478 aa)
  pyruvate + ATP = phosphoenolpyruvate + ADP + H(+)
Not found in this genome: Hxk (COG5026), Pfk2 (COG4809), Fba (COG0191), FbaB (COG1830), GpmI (COG0696), ApgM (COG3635)

Pathway or system: Glycolysis.
